Pathway: Vancomycin resistance - Arcobacter aquimarinus
KEGG pathway aaqi01502
Organism: Arcobacter aquimarinus (Prokaryotes > Bacteria > Campylobacterota > Arcobacter)
The steps and any description are KEGG's general ones. This genome's genes are matched to them by orthology.
Class: Human Diseases > Drug resistance: antimicrobial

Vancomycin (VCM) is a glycopeptide antibiotic agent that inhibits the synthesis of peptidolgycan in the production of bacterial cell walls. It is active in most Gram-positive bacteria and acts by binding to the D-Ala-D-Ala C-terminus of pentapeptide, thus blocking the addition of subunits to the peptidoglycan backbone. The resistance to VCM was first described among enterococci in the late 1980s in Europe. Subsequently, vancomycin-resistant enteococci (VRE) have been observed in many countries. The genes encoding resistance are carried on plasmids that can tranfer themselves from cell to cell and on tranponsons that can jump from plamids to the chromosome. Up to now, at least six resistance operon types are characterized, namely VanA, VanB, VanC, VanD, VanE and VanG. The VanA and VanB operons are detected on plasmids or in the chromosome, whereas the rest are found in the chromosome. In addition, Streptomyces, which is non-pathogenic, non-glycopeptide-producing actinomycete, also shows high-level resistance to VCM. In Streptomyces, novel genes (vanK and vanJ) are characterized with no counterparts found in the resistance clusters of pathogenic bacteria. The expression of vancomycin resistance pathway is induced by the VanS-VanR two component system, and D-Ala-D-Lac or D-Ala-D-Ser dipsipeptides are formed in place of D-Ala-D-Ala dipeptide. Thus, VCM cannot bind to pentadepsipeptide[D-Lac] or pentadepsipeptide[D-Ser]. The D-Ala-D-Lac variation shows high levels of resistance to VCM, especially in VanA type, wheras the D-Ala-D-Ser variation shows low levels of resistance. The modified pepidoglycan can interact with cross-linking enzymes (PBPs), thus cell wall is successfully formed.

Genes
mraY (AAQM_2162): phospho-N-acetylmuramoyl-pentapeptide transferase [K01000; EC 2.7.8.13]
alr (AAQM_0829): alanine racemase [K01775; EC 5.1.1.1]
ddlA (AAQM_0787): D-alanine--D-alanine ligase [K01921; EC 6.3.2.4]
murF (AAQM_0789): D-alanyl-D-alanine-adding enzyme [K01929; EC 6.3.2.10]
murG (AAQM_2173): N-acetylglucosaminyl transferase [K02563; EC 2.4.1.227]
AAQM_0699: two-component system, OmpR family, response regulator VanR [K18344]
